1-deoxy-D-xylulose 5-phosphate biosynthesis in Clostridium saccharoperbutylacetonicum N1-4(HMT)

Class: Metabolic intermediate biosynthesis. Proteins placed by automatic annotation (unreviewed entries).

Sub-pathway: 1-deoxy-D-xylulose 5-phosphate from D-glyceraldehyde 3-phosphate and pyruvate
Step 1 of 1: 1-deoxy-D-xylulose-5-phosphate synthase (EC 2.2.1.7). Genes: dxs2 (Cspa_c27480, M1MJL7)
  D-glyceraldehyde 3-phosphate + pyruvate + H(+) = 1-deoxy-D-xylulose 5-phosphate + CO2 [RHEA:12605]

Not placed at a step:
Other members. Genes: dxs1 (Cspa_c17940, M1MCB6)
